Multi-process regulation > circadian clock system > evening element regulation > Evening Complex (EC)
Spirodela polyrhiza, MapMan bin assignment (PLAZA 5.0)

Identifier: 27.1.6.3
Parent bin: Multi-process regulation > circadian clock system > evening element regulation
Child terms with annotated genes: Multi-process regulation > circadian clock system > evening element regulation > Evening Complex (EC) > component LUX (2); Multi-process regulation > circadian clock system > evening element regulation > Evening Complex (EC) > component ELF3 (2); Multi-process regulation > circadian clock system > evening element regulation > Evening Complex (EC) > component ELF4 (1)

Multi-process regulation > circadian clock system > evening element regulation > Evening Complex (EC) > component LUX (2):
Spipo3G0022800, Spipo29G0025300

Multi-process regulation > circadian clock system > evening element regulation > Evening Complex (EC) > component ELF3 (2):
- Spipo21G0028200
- Spipo14G0012700

Multi-process regulation > circadian clock system > evening element regulation > Evening Complex (EC) > component ELF4 (1):
Spipo2G0024500
